# Phosphotransferase system (PTS) - Tuanshanicoccus yangjingiae
KEGG pathway tya02060
Organism: Tuanshanicoccus yangjingiae (Prokaryotes > Bacteria > Bacilli > Tuanshanicoccus)
Derived from the reference map by orthology, which does not show that the pathway is active here.
Only part of this genome's gene assignments is listed here.
Class: Environmental Information Processing > Membrane transport

Interactions and regulation (reference wiring, genes placed by orthology)
  Key: -> activation, -| inhibition, => induced expression, =| repressed expression, --- binding, -+- dissociation, ..> indirect effect, -/- lost interaction, ... state change.
  D-Glucose is linked to JDW14_02315 [crr] (relation type not given)
  JDW14_02315 [crr] is linked to D-Glucose 6-phosphate (relation type not given)
  pfkB is linked to beta-D-Fructose 1,6-bisphosphate (relation type not given)
  Maltose/D-Glucose is linked to JDW14_02315 [crr] (relation type not given)
  JDW14_02315 [crr] is linked to Maltose 6'-phosphate/D-Glucose 6-phosphate (relation type not given)
  Arbutin/Salicin/Cellobiose is linked to JDW14_02315 [crr] (relation type not given)
  JDW14_02315 [crr] is linked to Arbutin 6-phosphate/Salicin 6-phosphate/6-Phospho-beta-D-glucosyl-(1,4)-D-glucose (relation type not given)
  N-Acetyl-D-galactosamine is linked to agaB (relation type not given)
  agaB is linked to N-Acetyl-D-galactosamine 6-phosphate (relation type not given)
  alpha,alpha-Trehalose is linked to the complex of treP + JDW14_02315 [crr] (relation type not given)
  The complex of treP + JDW14_02315 [crr] is linked to alpha,alpha'-Trehalose 6-phosphate (relation type not given)
  N-Acetylmuramate is linked to JDW14_02315 [crr] (relation type not given)
  JDW14_02315 [crr] is linked to N-Acetylmuramic acid 6-phosphate (relation type not given)

Genes
  pfkB (JDW14_04850): 1-phosphofructokinase [K00882; EC 2.7.1.56]
  agaB (JDW14_01580): N-acetylgalactosamine PTS system EIIB component [K02745; EC 2.7.1.-]
  JDW14_04845: PTS sugar transporter subunit IIA [K02770; EC 2.7.1.202]
  JDW14_02315: PTS glucose transporter subunit IIA [K02777; EC 2.7.1.-]
  treP (JDW14_09895): trehalose PTS system EIIBC or EIIBCA component [K02819; EC 2.7.1.201]
  ptsP (JDW14_08295): phosphoenolpyruvate-protein phosphotransferase (PTS system enzyme I) [K08483; EC 2.7.3.9]
